EMBL GEMs Curvibacter lanceolatus ATCC 14669, a genome-scale metabolic model of Curvibacter lanceolatus ATCC 14669: subsystems with one or two reactions
The model file names no subsystems; reactions are grouped by the subsystem or pathway that their identifiers have in BiGG, VMH, KEGG or MetaCyc, so a group may be only a fragment of its pathway.

1. 2 succinyl 6 hydroxy 2 4 cyclohexadiene 1 carboxylate synthase, EC 2.2.1.9, 2.5.1.64, 4.1.1.71
   2-Oxoglutarate + H+ + Isochorismate -> 2-Succinyl-6-hydroxy-2,4-cyclohexadiene-1-carboxylate + CO2 + Pyruvate  (cytosol)
Subsystem: Ubiquinone and other terpenoid-quinone biosynthesis

1. 3-oxoadipyl-CoA thiolase, EC 2.3.1.174
   CoA + 3-Oxoadipyl-CoA -> Acetyl-CoA + Succinyl-CoA  (cytosol)
   Genes: WP_019574050.1 or WP_019575357.1 or WP_019577414.1
Subsystem: Benzoate degradation

1. 4-Aminobutyraldehyde:NAD+ oxidoreductase, EC 1.2.1.3
   4-Aminobutanal + H2O + NADP+ -> 4-Aminobutanoate + 2 H+ + NADPH  (cytosol)
   Genes: WP_019577180.1
Subsystem: Urea cycle and metabolism of amino groups

1. Phosphoacetylglucosamine mutase, EC 5.4.2.3
   N-Acetyl-D-glucosamine 6-phosphate <-> N-Acetyl-D-glucosamine 1-phosphate  (cytosol)
Subsystem: Aminosugars metabolism

1. Adenosine kinase
   Adenosine + GTP -> AMP + GDP + H+  (cytosol)
   Genes: WP_019577105.1
2. Adenosine kinase
   Adenosine + DGTP -> AMP + DGDP + H+  (cytosol)
   Genes: WP_019577105.1
Subsystem: Purine synthesis

1. Acetamide transport, extracellular
   Acetamide [extracellular space] <-> Acetamide [cytosol]
Subsystem: Transport of unknown mechanism

1. 4 amino 5 hydroxymethyl 2 methylpyrimidine synthetase
   5-amino-1-(5-phospho-D-ribosyl)imidazole + H2O -> 4-Amino-5-hydroxymethyl-2-methylpyrimidine + Glycolaldehyde + 0.5 O2 + Phosphate  (cytosol)
   Genes: WP_019574091.1
Subsystem: Coenzymes and prosthetic groups

1. Phosphoribosylaminoimidazole carboxylase  ATP dependent
   5-amino-1-(5-phospho-D-ribosyl)imidazole + ATP + CO2 + H2O -> 5-amino-1-(5-phospho-D-ribosyl)imidazole-4-carboxylate + ADP + 2 H+ + Phosphate  (cytosol)
   Genes: WP_031256104.1 and WP_031256107.1
Subsystem: Purine metabolism (De novo)

1. Phosphoribosylaminoimidazole carboxylase, EC 4.1.1.21
   5-amino-1-(5-phospho-D-ribosyl)imidazole + CO2 <-> 5-amino-1-(5-phospho-D-ribosyl)imidazole-4-carboxylate + H+  (cytosol)
   Genes: WP_031256104.1 and WP_031256107.1
Subsystem: IMP Biosynthesis

1. D-alanine transaminase, EC 2.6.1.21
   2-Oxoglutarate + D-Alanine <-> D-Glutamate + Pyruvate  (cytosol)
   Genes: WP_019575661.1
Subsystem: Stickland Reaction

1. Alcohol dehydrogenase  glycerol  NADP, EC 1.1.1.72
   D-Glyceraldehyde + H+ + NADPH -> Glycerol + NADP+  (cytosol)
   Genes: WP_019572591.1 or WP_019572626.1
2. D-Glyceraldehyde dehydrogenase, EC 1.2.1.3
   D-Glyceraldehyde + H2O + NAD+ -> (R)-Glycerate + 2 H+ + NADH  (cytosol)
   Genes: WP_019576593.1 or WP_019577180.1
Subsystem: Glycerolipid metabolism

1. Aldehyde dehydrogenase  formaldehyde  NAD, EC 1.2.1.46
   Formaldehyde + H2O + NAD+ -> Formate + 2 H+ + NADH  (cytosol)
   Genes: WP_019576593.1
Subsystem: Redox Metabolism

1. S-adenosylmethione:2-demthylmenaquinone methyltransferase (menaquinone 8)
   2-Demethylmenaquinone 8 + S-Adenosyl-L-methionine + H+ -> S-Adenosyl-L-homocysteine + Menaquinol 8  (cytosol)
   Genes: WP_019572721.1
Subsystem: Ubiquinone Biosynthesis

1. Arginase, EC 3.5.3.1
   L-Arginine + H2O -> Ornithine + Urea  (cytosol)
   Genes: WP_019574075.1
Subsystem: Urea cycle/amino group metabolism

1. Betaine-aldehyde dehydrogenase, EC 1.2.1.8
   Betaine aldehyde + H2O + NAD+ -> Glycine betaine + 2 H+ + NADH  (cytosol)
   Genes: WP_031255835.1
2. SER AL, EC 4.3.1.19
   L-Serine -> H+ + Pyruvate + Ammonia  (cytosol)
   Genes: WP_019576465.1
Subsystem: Glycine, serine and threonine metabolism

1. Betaine-aldehyde dehydrogenase, EC 1.2.1.8
   Betaine aldehyde + H2O + NADP+ -> Glycine betaine + 2 H+ + NADPH  (cytosol)
   Genes: WP_031255835.1
2. CHOLINE-SULFATASE-RXN, EC 3.1.6.6
   H2O + Choline sulfate -> Choline + H+ + Sulfate  (cytosol)
   Genes: WP_019572563.1
Subsystem: Alternate Carbon and Nitrogen source, Amines and Polyamines Metabolism

1. Beta-glucosidase, EC 3.2.1.74
   H2O + Cellobiose -> 2 D-Glucose  (cytosol)
   Genes: WP_019575256.1
Subsystem: Starch and sucrose metabolism

1. Cellobiose phosphorylase, EC 2.4.1.20
   Phosphate + Cellobiose <-> D-Glucose 1-phosphate + D-Glucose  (cytosol)
   Genes: WP_019572509.1
Subsystem: Cellulose Metabolism

1. Choline sulfate ABC transporter
   ATP [cytosol] + H2O [cytosol] + Choline sulfate [periplasm] -> ADP [cytosol] + H+ [cytosol] + Phosphate [cytosol] + Choline sulfate [cytosol]
2. Urea transport via ABC system (periplasm)
   ATP [cytosol] + H2O [cytosol] + Urea [periplasm] -> ADP [cytosol] + H+ [cytosol] + Phosphate [cytosol] + Urea [cytosol]
   Genes: WP_019573622.1 and WP_019573623.1 and WP_019573747.1 and WP_019574793.1 and WP_019574797.1
Subsystem: Transport, ABC system

1. Adenylate kinase
   CMP + CTP <-> 2 CDP  (cytosol)
   Genes: WP_019573480.1
2. Adenylate kinase
   CTP + DCMP <-> CDP + DCDP  (cytosol)
   Genes: WP_019573480.1
Subsystem: Nucleotides

1. Cyanophycinase
   2 H2O + Cyanophycin (multi-Larginyl-poli [L--aspartic acid]) polimer (n+2) -> L-Arginine + L-Aspartate + Cyanophycin (multi-Larginyl-poli [L--aspartic acid]) polimer (n)  (cytosol)
2. Cyanophycin sinthetase
   L-Arginine + L-Aspartate + 2 ATP + Cyanophycin (multi-Larginyl-poli [L--aspartic acid]) polimer (n) -> 2 ADP + 2 H+ + 2 Phosphate + Cyanophycin (multi-Larginyl-poli [L--aspartic acid]) polimer (n+2)  (cytosol)
   Genes: WP_019575884.1
Subsystem: cyanophycin metabolism

1. DCTP deaminase, EC 3.5.4.13
   CTP + H+ + H2O -> Ammonium + UTP  (cytosol)
   Genes: WP_027478110.1
Subsystem: Pyrimidine metabolism

1. Deoxyguanosine kinase, EC 2.7.1.113, 2.7.1.145, 2.7.1.74
   ATP + Deoxyguanosine -> ADP + DGMP + H+  (cytosol)
Subsystem: Purine metabolism

1. Dihydroneopterin aldolase
   Dihydroneopterin -> Glycolaldehyde + 2 Amino 4 hydroxy 6 hydroxymethyl 7 8 dihydropteridine  (cytosol)
2. Dihydropteroate synthase
   4-Aminobenzoate + 2 Amino 4 hydroxy 6 hydroxymethyl 7 8 dihydropteridine -> Dihydropteroate + H2O  (cytosol)
   Genes: WP_019573234.1
Subsystem: Folate biosynthesis

1. 1,2-Dihydroxy-1,2-dihydrophenylacetyl-CoA Hydratase/Isomerase/Ketothiolase complex
   CoA + 2 H2O + 1,2-Dihydroxy-1,2-dihydrophenylacetyl-CoA -> (3S)-3-Hydroxyadipyl-CoA + Acetyl-CoA + H+ + H2  (cytosol)
   Genes: (WP_019574050.1 and WP_019575060.1 and WP_019577089.1) or (WP_019574050.1 and WP_019575060.1 and WP_043426016.1)
Subsystem: Phenylacetyl-CoA pathway

1. GTP cyclohydrolase II
   GTP + 3 H2O -> Formate + 2 H+ + Diphosphate + 2 5 Diamino 6 hydroxy 4 5 phosphoribosylamino pyrimidine  (cytosol)
   Genes: WP_031254725.1
2. Diaminohydroxyphosphoribosylaminopyrimidine deaminase
   H+ + H2O + 2 5 Diamino 6 hydroxy 4 5 phosphoribosylamino pyrimidine -> 5-Amino-6-(5'-phosphoribosylamino)uracil + Ammonium  (cytosol)
   Genes: WP_019574384.1
Subsystem: Riboflavin metabolism

1. FAO11
   ATP + 8 CoA + 6 FAD + 7 H2O + Hexadecenoate (n-C16:1) + 7 NAD+ -> 8 Acetyl-CoA + AMP + 6 FADH2 + 7 H+ + 7 NADH + Diphosphate  (cytosol)
Subsystem: Fatty Acid Metabolism

1. Formate dehydrogenase, EC 1.2.1.2
   Formate + NAD+ -> CO2 + NADH  (cytosol)
   Genes: WP_019574825.1 and WP_019574826.1 and WP_019574827.1
Subsystem: Methane metabolism

1. Formate Dehydrogenase(Ferredoxin dependent)
   CO2 + H+ + Ferredoxin (reduced form 4:2) -> Formate + Ferredoxin (oxidized form 4:2)  (cytosol)
   Genes: WP_019574370.1
Subsystem: Wood Ljungadhl Pathway

1. Galactose 1 phosphate uridylyltransferase, EC 2.7.7.64
   Alpha-D-Galactose 1-phosphate + H+ + UTP <-> Diphosphate + UDPgalactose  (cytosol)
Subsystem: Galactose metabolism

1. GGLUCT2
   5 L Glutamyl L alanine -> L-Alanine + 5-Oxoproline  (cytosol)
Subsystem: Membrane Metabolism

1. Glyoxalase I; Ni-dependent, EC 4.4.1.5
   (R)-S-Lactoylglutathione <-> Reduced glutathione + Methylglyoxal  (cytosol)
   Genes: WP_019575178.1
Subsystem: Calvin cycle/Pentose phosphate pathway

1. Glutathione peridoxase, EC 1.11.1.9
   2 Reduced glutathione + Hydrogen peroxide -> Oxidized glutathione + 2 H2O  (cytosol)
   Genes: WP_019573568.1 or WP_019573912.1
2. 5-Oxoproline amidohydrolase (ATP-hydrolysing) (ir), EC 3.5.2.9
   ATP + 2 H2O + 5-Oxoproline -> ADP + L-Glutamate + H+ + Phosphate  (cytosol)
   Genes: WP_019577449.1 or WP_019577663.1
Subsystem: Glutathione metabolism

1. Hydroxymethylglutaryl-CoA lyase, EC 4.1.3.4
   Hydroxymethylglutaryl CoA -> Acetoacetate + Acetyl-CoA  (cytosol)
   Genes: WP_019576317.1 or WP_019576417.1
2. 2C-methyl-D-erythritol 2,4 cyclodiphosphate dehydratase
   2-C-methyl-D-erythritol 2,4-cyclodiphosphate + NADPH -> 1-hydroxy-2-methyl-2-(E)-butenyl 4-diphosphate + H2O + NADP+  (cytosol)
   Genes: WP_019575380.1
Subsystem: Terpenoid backbone biosynthesis

1. Mannase
   H2O + Mannotriose (beta-1,4) -> D-Mannose + Mannobiose (beta-1,4)  (cytosol)
   Genes: WP_019575397.1
2. Mannase
   H2O + Mannobiose (beta-1,4) -> 2 D-Mannose  (cytosol)
   Genes: WP_019575397.1
Subsystem: Mannan Metabolism

1. 5-Methylcytosine aminohydrolase, EC 3.5.4.1
   H+ + H2O + 5-Methylcytosine <-> Ammonium + Thymine  (cytosol)
   Genes: WP_019575533.1
Subsystem: Nucleotide Metabolism

1. Mehler reaction, EC 1.6.3.2
   H+ + NADPH + 0.5 O2 -> H2O + NADP+  (cytosol)
   Genes: WP_019573654.1
Subsystem: Photosynthesis

1. Myo Inositol 1 phosphate synthase, EC 5.5.1.4
   D-Glucose 6-phosphate -> 1D-myo-Inositol 1-phosphate  (cytosol)
   Genes: WP_019573827.1
Subsystem: Inositol phosphate metabolism

1. Methylmalonate-semialdehyde dehydrogenase (propanol), EC 1.2.1.87
   CoA + NAD+ + Propanal <-> H+ + NADH + Propanoyl-CoA  (cytosol)
   Genes: WP_019574293.1
Subsystem: 1 2 Propanediol Catabolism

1. Methylmalonate-semialdehyde dehydrogenase (malonic semialdehyde), EC 1.2.1.27
   CoA + Malonate semialdehyde + NAD+ -> Acetyl-CoA + CO2 + NADH  (cytosol)
   Genes: WP_019574293.1
Subsystem: Inositol Metabolism

1. Ammomnium proton dissociation
   H+ + Ammonia <-> Ammonium  (cytosol)
   Genes: none (spontaneous)
Subsystem: Other

1. Nucleoside-triphosphatase (ATP), EC 3.6.4.9
   ATP + H2O -> ADP + H+ + Phosphate  (cytosol)
   Genes: WP_019574714.1 or WP_027475762.1 or WP_031254178.1
2. ATP maintenance requirement, EC 3.6.1.15, 3.6.1.3, 3.6.1.5
   ATP + H2O -> ADP + H+ + Phosphate  (cytosol)
   Genes: none (spontaneous)
Subsystem: Biomass and maintenance functions

1. Ornithine transacetylase, EC 2.3.1.35
   N2-Acetyl-L-ornithine + L-Glutamate <-> N-Acetyl-L-glutamate + Ornithine  (cytosol)
   Genes: WP_019576325.1 or WP_031255639.1
Subsystem: Amino Acid Metabolism

1. Pyruvate dehydrogenase (lipoamide), EC 1.2.4.1
   H+ + Pyruvate + Lipoamide -> CO2 + S-Acetyldihydrolipoamide  (cytosol)
   Genes: WP_019576846.1
2. Pyruvate dehydrogenase (dihydrolipoamide) reversible, EC 2.3.1.12
   CoA + S-Acetyldihydrolipoamide <-> Acetyl-CoA + Dihydrolipoamide  (cytosol)
   Genes: WP_019576845.1
Subsystem: Gluconeogenesis

1. Phenylacetyl-CoA oxygenase/reductase
   H2 + O2 + Phenylacetyl-CoA -> 1,2-Dihydroxy-1,2-dihydrophenylacetyl-CoA  (cytosol)
Subsystem: Phenylalanine metabolism

1. Polyphosphate kinase
   ATP + Diphosphate -> ADP + Inorganic triphosphate  (cytosol)
   Genes: WP_019572456.1 or WP_084679418.1
2. Polyphosphate kinase
   ATP + Phosphate -> ADP + Diphosphate  (cytosol)
   Genes: WP_019572456.1
Subsystem: Respiration

1. D-sorbitol transport via PEP:Pyr PTS
   Phosphoenolpyruvate [cytosol] + D-Sorbitol [extracellular space] -> Pyruvate [cytosol] + D-Sorbitol 6-phosphate [cytosol]
Subsystem: PEP-dependent transporter

1. D sorbitol transport in via proton symport
   H+ [extracellular space] + D-Sorbitol [extracellular space] -> H+ [cytosol] + D-Sorbitol [cytosol]
Subsystem: Secondary transporters

1. Serine-pyruvate aminotransferase, EC 2.6.1.51
   Pyruvate + L-Serine <-> L-Alanine + Hydroxypyruvate  (cytosol)
   Genes: WP_031255465.1
Subsystem: Alanine, aspartate and glutamate metabolism

1. Succinyl-coA reductase (NADPH), EC 1.2.1.76
   H+ + NADPH + Succinyl-CoA <-> CoA + NADP+ + Succinic semialdehyde  (cytosol)
   Genes: WP_019572555.1
Subsystem: Oxidoreduction of electron transfer metabolites

1. Succinate transport via ABC system
   ATP [cytosol] + H2O [cytosol] + Succinate [extracellular space] -> ADP [cytosol] + H+ [cytosol] + Phosphate [cytosol] + Succinate [cytosol]
   Genes: WP_019576857.1
Subsystem: SUCC transport

1. Hydrogen peroxide reductase (thioredoxin), EC 1.11.1.16
   Hydrogen peroxide + Reduced thioredoxin -> 2 H2O + Oxidized thioredoxin  (cytosol)
   Genes: (WP_019573270.1 and WP_019574983.1) or (WP_019574930.1 and WP_019577110.1) or (WP_019574983.1 and WP_031254153.1)
Subsystem: Cofactor and Prosthetic Group Metabolism

1. L-threonine transport via ABC system
   ATP [cytosol] + H2O [cytosol] + L-Threonine [extracellular space] -> ADP [cytosol] + H+ [cytosol] + Phosphate [cytosol] + L-Threonine [cytosol]
   Genes: (WP_019573748.1 and WP_019574646.1 and WP_019575328.1 and WP_027478037.1 and WP_027478040.1) or (WP_019574155.1 and WP_019574228.1 and WP_019575699.1 and WP_019578236.1 and WP_027478040.1)
Subsystem: ATP-driven transport

1. Tryptophan transaminase, EC 2.6.1.27
   2-Oxoglutarate + L-Tryptophan <-> L-Glutamate + Indolepyruvate  (cytosol)
   Genes: WP_019575122.1 or WP_019575623.1 or WP_019575745.1 or WP_019576289.1 or WP_019576292.1 or WP_019577582.1 or WP_043425913.1
Subsystem: Tryptophan metabolism

1. UDP-N-acetyl-D-glucosamine 2-epimerase (Hydrolysis), EC 5.1.3.7
   H2O + UDP-N-acetyl-D-glucosamine -> N-Acetyl-D-mannosamine + H+ + UDP  (cytosol)
   Genes: WP_019572478.1
Subsystem: Aminosugar metabolism

1. Urease, EC 3.5.1.5
   2 H+ + H2O + Urea -> CO2 + 2 Ammonium  (cytosol)
   Genes: (WP_019574812.1 and WP_019574813.1 and WP_031254944.1) or (WP_019574791.1 and WP_019574812.1 and WP_019574813.1 and WP_019574815.1 and WP_019574816.1 and WP_019574817.1 and WP_031254944.1)
Subsystem: UREA CYCLE